Reactions with no subsystem in Roseburia faecis ERR2230155
Subsystem of AGORA2 Roseburia faecis ERR2230155, a genome-scale metabolic model of Roseburia faecis ERR2230155, version 2.01. It holds 3 reactions and 12 genes.

reaction | equation | compartment | EC | gene rule | PMID
ATPS4: ATP synthase (four protons for one ATP) | ADP [cytosol] + 4 H+ [extracellular space] + phosphate [cytosol] → ATP [cytosol] + H2O [cytosol] + 3 H+ [cytosol] | several | 3.6.3.14 | (ERR2230155.contigs.RAST.CDS.2339 or ERR2230155.contigs.RAST.CDS.2531) and unknown gene and (ERR2230155.contigs.RAST.CDS.2337 or ERR2230155.contigs.RAST.CDS.2529) and (ERR2230155.contigs.RAST.CDS.2528 or ERR2230155.contigs.RAST.CDS.2336) and unknown genes and (ERR2230155.contigs.RAST.CDS.2340 or ERR2230155.contigs.RAST.CDS.2532) and unknown gene and (ERR2230155.contigs.RAST.CDS.2338 or ERR2230155.contigs.RAST.CDS.2530) | -
NO3R1: Nitrate reductase (Ubiquinol-8) | 2 H+ [cytosol] + Nitrate [cytosol] + Ubiquinol-8 [cytosol] → H2O [cytosol] + 2 H+ [extracellular space] + Nitrite [cytosol] + Ubiquinone-8 [cytosol] | several | 1.7.99.4 | unknown genes and (ERR2230155.contigs.RAST.CDS.618 or ERR2230155.contigs.RAST.CDS.3504) | -
bio1 | 0.0030965 10-Formyltetrahydrofolate + 0.0030965 2-Demethylmenaquinone 8 + 0.0030965 5-Methyltetrahydrofolate + 0.0030965 acyl carrier protein + 0.025011 Peptidoglycan polymer (n subunits) + 0.0030965 Adenosylcobalamin + 0.42793 L-alanine + 0.0030965 S-Adenosyl-L-methionine + 0.2467 L-arginine + 0.20083 L-asparagine + 0.20083 L-aspartate + 40.1102 ATP + 0.0030965 calcium(2+) + 0.0030965 Chloride + 0.010648 cardiolipin (tetraoctadecanoyl, n-C18:0) + 0.010648 cardiolipin (14-methyl-hexadecanoyl, anteiso-C17) + 0.010648 cardiolipin (15-methyl-hexadecanoyl, iso-C17) + 0.0030965 CoA + 0.0030965 Co2+ + 0.084104 CTP + 0.0030965 Cu2+ + 0.076147 L-cysteine + 0.018337 dATP + 0.013707 dCTP + 0.013707 dGTP + DNA replication + 0.018337 dTTP + 0.0030965 FAD + 0.0030965 Fe2+ + 0.0030965 Fe3+ + 0.21909 L-glutamine + 0.21909 L-glutamate + 0.50987 Glycine + 0.001806 glycerol teichoic acid (n=45), linked, unsubstituted + 0.001806 glycerol teichoic acid (n=45), linked, D-ala substituted + 0.001806 glycerol teichoic acid (n=45), linked, glucose substituted + 0.0030965 Reduced glutathione + 0.13541 GTP + 35.5403 H2O + 0.079264 L-histidine + 0.2418 L-isoleucine + 0.0030965 potassium + 0.37539 L-leucine + 0.28544 L-lysine + 0.1278 L-methionine + 0.0030965 magnesium + 0.0030965 Mn2+ + 0.0030965 Menaquinone 8 + 0.0030965 NAD+ + 0.0030965 NADP+ + 0.010648 phosphatidylethanolamine (dioctadecanoyl, n-C18:0) + 0.010648 Phosphatidylethanolamine (14-methyl-hexadecanoyl, anteiso-C17) + 0.010648 Phosphatidylethanolamine (15-methyl-hexadecanoyl, iso-C17) + 0.010648 Phosphatidylglycerol (dioctadecanoyl, n-C18:0) + 0.010648 Phosphatidylglycerol (14-methyl-hexadecanoyl, anteiso-C17) + 0.010648 Phosphatidylglycerol (15-methyl-hexadecanoyl, iso-C17) + 0.15452 L-phenylalanine + 0.0030965 Protoheme + 0.18435 L-proline + Protein biosynthesis + 0.0030965 Putrescine + 0.0030965 Pyridoxal 5-phosphate + 0.0030965 Ubiquinone-8 + 0.0030965 Riboflavin + RNA transcription + 0.17946 L-serine + 0.0030965 Siroheme + 0.0030965 sulfate + 0.0030965 Spermidine + 0.001885 minor teichoic acid (acetylgalactosamine glucose phosphate, n=30) + 0.0030965 5,6,7,8-Tetrahydrofolate + 0.0030965 Thiamine diphosphate + 0.21107 L-threonine + 0.047202 L-tryptophan + 0.12068 L-tyrosine + 0.025011 Undecaprenyl diphosphate + 0.090832 UTP + 0.35223 L-valine + 0.0030965 Zinc → 0.025011 Peptidoglycan polymer (n-1 subunits) + 40 ADP + 0.0030965 apoprotein + Produced biomass + 0.0030965 Cobinamide + 0.0030965 5,6-Dimethylbenzimidazole + 40 H+ + 39.9969 phosphate + 0.48461 Diphosphate | cytosol | - | - | -